UMP biosynthesis via salvage pathway in Methanobacterium congolense

Class: Pyrimidine metabolism. Proteins placed by automatic annotation (unreviewed entries).

Other members. Genes: upp (MCBB_1951, A0A1D3L4Q5)
